Acetyl-CoA biosynthesis in Alkalitalea saponilacus

Class: Metabolic intermediate biosynthesis. Proteins placed by automatic annotation (unreviewed entries).

Sub-pathway: acetyl-CoA from acetate
Step 1 of 2: acetate kinase (EC 2.7.2.1). Genes: ackA (SAMN03080601_00999, A0A1T5D659)
  acetate + ATP = acetyl phosphate + ADP [RHEA:11352]
